Tricarboxylic acid cycle in Pseudidiomarina salinarum

Class: Carbohydrate metabolism. Proteins placed by automatic annotation (unreviewed entries).

Sub-pathway: isocitrate from oxaloacetate
Step 1 of 2: citrate synthase (unknown stereospecificity) (EC 2.3.3.16); citrate (Si)-synthase (EC 2.3.3.1). Genes: gltA (IDSA_05245, A0A094J1Z3)
  oxaloacetate + acetyl-CoA + H2O = citrate + CoA + H(+) [RHEA:16845]
Step 1 of 2: citrate synthase (unknown stereospecificity) (EC 2.3.3.16); citrate (Si)-synthase (EC 2.3.3.1); 2-methylcitrate synthase (EC 2.3.3.5). Genes: IDSA_03650 (A0A094IXD7), IDSA_04860 (A0A094J1R8)
  oxaloacetate + acetyl-CoA + H2O = citrate + CoA + H(+) [RHEA:16845]
  propanoyl-CoA + oxaloacetate + H2O = (2S,3S)-2-methylcitrate + CoA + H(+) [RHEA:23780]
Step 2 of 2: aconitate hydratase (EC 4.2.1.3); 2-methylisocitrate dehydratase (EC 4.2.1.99). Genes: IDSA_00590 (A0A094L8W6), IDSA_05390 (A0A094LB37)
  citrate = D-threo-isocitrate [RHEA:10336]
  (2S,3R)-3-hydroxybutane-1,2,3-tricarboxylate = 2-methyl-cis-aconitate + H2O [RHEA:17941]

Sub-pathway: succinate from succinyl-CoA (ligase route)
Step 1 of 1: succinate--CoA ligase (ADP-forming) (EC 6.2.1.5); succinate--CoA ligase (GDP-forming) (EC 6.2.1.4). Genes: sucC (IDSA_05210, A0A094IY84), sucD (IDSA_05205, A0A094JHP6)
  succinate + ATP + CoA = succinyl-CoA + ADP + phosphate [RHEA:17661]
  GTP + succinate + CoA = succinyl-CoA + GDP + phosphate [RHEA:22120]

Sub-pathway: fumarate from succinate (eukaryal route)
Step 1 of 1: succinate dehydrogenase (EC 1.3.5.1). Genes: sdhA (IDSA_05230, A0A094JHQ1)
  a quinone + succinate = fumarate + a quinol [RHEA:40523]

Sub-pathway: (S)-malate from fumarate
Step 1 of 1: fumarate hydratase (EC 4.2.1.2). Genes: aspA (IDSA_02335, A0A094L9P1)
  (S)-malate = fumarate + H2O [RHEA:12460]

Not placed at a step:
Other members. Genes: sdhD (IDSA_05235, A0A094IY89)
